Organism: Bos taurus
EC: 4.1.1.65

Function:
Catalyzes the formation of phosphatidylethanolamine (PtdEtn) from phosphatidylserine (PtdSer). Plays a central role in phospholipid metabolism and in the interorganelle trafficking of phosphatidylserine.

Reactions catalysed:
PS(16:0/16:0) => PE(16:0/16:0)

Enzyme or complex: Phosphatidylserine decarboxylase proenzyme (Phosphatidylserine decarboxylase proenzyme, mitochondrial, PISD, UniProt Q58DH2)